MapMan bin: Cytoskeleton organisation > nuclear dynamics > nuclear shape determination > regulatory factor (SUN3/4/5)
Species: Lonicera japonica
Database: MapMan bin assignment (PLAZA 5.0)
Identifier: 20.4.3.4
Parent bin: Cytoskeleton organisation > nuclear dynamics > nuclear shape determination

Genes assigned to this bin (3):
- Lj9A696T53
- Lj7A416G39
- Lj2A164G51
